One subsystem of EMBL GEMs Cellulomonas bogoriensis 69B4 DSM 16987, a genome-scale metabolic model of Cellulomonas bogoriensis 69B4 DSM 16987: 21 reactions and 22 genes.
The model file names no subsystems; reactions are grouped by the subsystem or pathway that their identifiers have in BiGG, VMH, KEGG or MetaCyc, so a group may be only a fragment of its pathway.

1. Adenylosuccinate synthase, EC 6.3.4.4
   L-Aspartate + GTP + IMP => N6-(1,2-Dicarboxyethyl)-AMP + GDP + 2 H+ + Phosphate  (cytosol)
   Genes: WP_035062077.1

2. Adenylsuccinate lyase, EC 4.3.2.2
   N6-(1,2-Dicarboxyethyl)-AMP <=> AMP + Fumarate  (cytosol)
   Genes: WP_035060912.1

3. Adenylosuccinate lyase, EC 4.3.2.2
   (S)-2-[5-Amino-1-(5-phospho-D-ribosyl)imidazole-4-carboxamido]succinate <=> 5-Amino-1-(5-Phospho-D-ribosyl)imidazole-4-carboxamide + Fumarate  (cytosol)
   Genes: WP_035060912.1

4. Phosphoribosylaminoimidazolecarboxamide formyltransferase, EC 2.1.2.3
   10-Formyltetrahydrofolate + 5-Amino-1-(5-Phospho-D-ribosyl)imidazole-4-carboxamide <=> 5-Formamido-1-(5-phospho-D-ribosyl)imidazole-4-carboxamide + 5,6,7,8-Tetrahydrofolate  (cytosol)
   Genes: WP_052105610.1

5. IMP cyclohydrolase, EC 3.5.4.10
   H2O + IMP <=> 5-Formamido-1-(5-phospho-D-ribosyl)imidazole-4-carboxamide  (cytosol)
   Genes: WP_052105610.1

6. Phosphoribosylglycinamide formyltransferase, EC 2.1.2.2
   10-Formyltetrahydrofolate + N1-(5-Phospho-D-ribosyl)glycinamide <=> N2-Formyl-N1-(5-phospho-D-ribosyl)glycinamide + H+ + 5,6,7,8-Tetrahydrofolate  (cytosol)

7. Phosphoribosylformylglycinamidine synthase, EC 6.3.5.3
   ATP + N2-Formyl-N1-(5-phospho-D-ribosyl)glycinamide + L-Glutamine + H2O => ADP + 2-(Formamido)-N1-(5-phospho-D-ribosyl)acetamidine + L-Glutamate + H+ + Phosphate  (cytosol)
   Genes: WP_035058594.1 or (WP_035061983.1 and WP_035062165.1)

8. Phosphoribosylaminoimidazole synthase, EC 6.3.3.1
   ATP + 2-(Formamido)-N1-(5-phospho-D-ribosyl)acetamidine => ADP + 5-amino-1-(5-phospho-D-ribosyl)imidazole + 2 H+ + Phosphate  (cytosol)
   Genes: WP_035057208.1

9. Aspartate carbamoyltransferase, EC 2.1.3.2
   L-Aspartate + Carbamoyl phosphate => N-Carbamoyl-L-aspartate + H+ + Phosphate  (cytosol)
   Genes: WP_035056984.1

10. Dihydroorotase, EC 3.5.2.3
   (S)-Dihydroorotate + H2O <=> N-Carbamoyl-L-aspartate + H+  (cytosol)
   Genes: WP_035056981.1

11. CTP synthase (glutamine), EC 6.3.4.2
   ATP + L-Glutamine + H2O + UTP => ADP + CTP + L-Glutamate + 2 H+ + Phosphate  (cytosol)
   Genes: WP_035058664.1

12. Dihydoorotic acid dehydrogenase (quinone8)
   (S)-Dihydroorotate + Ubiquinone-8 => Orotate + Ubiquinol-8  (cytosol)
   Genes: WP_035061514.1

13. Orotate phosphoribosyltransferase, EC 2.4.2.10
   Orotidine 5'-phosphate + Diphosphate <=> Orotate + 5-Phospho-alpha-D-ribose 1-diphosphate  (cytosol)
   Genes: WP_035061821.1

14. Glutamine phosphoribosyldiphosphate amidotransferase, EC 2.4.2.14
   L-Glutamine + H2O + 5-Phospho-alpha-D-ribose 1-diphosphate => L-Glutamate + Diphosphate + 5-Phospho-beta-D-ribosylamine  (cytosol)
   Genes: WP_035057225.1 or WP_035059417.1

15. Phosphoribosylglycinamide synthase, EC 6.3.4.13
   ATP + Glycine + 5-Phospho-beta-D-ribosylamine <=> ADP + N1-(5-Phospho-D-ribosyl)glycinamide + H+ + Phosphate  (cytosol)
   Genes: WP_035062075.1

16. Dihydroorotic acid (menaquinone-8)
   (S)-Dihydroorotate + Menaquinone 8 => Menaquinol 8 + Orotate  (cytosol)
   Genes: WP_035061514.1

17. IMP dehydrogenase, EC 1.1.1.205
   H2O + IMP + NAD+ => H+ + NADH + Xanthosine 5'-phosphate  (cytosol)
   Genes: WP_035056906.1 and WP_035062197.1 and WP_052105515.1

18. GMP synthase, EC 6.3.5.2
   ATP + Ammonium + Xanthosine 5'-phosphate => AMP + GMP + 2 H+ + Diphosphate  (cytosol)
   Genes: WP_035056947.1

19. GMP synthase, EC 6.3.5.2
   ATP + L-Glutamine + H2O + Xanthosine 5'-phosphate => AMP + L-Glutamate + GMP + 2 H+ + Diphosphate  (cytosol)
   Genes: WP_035056947.1 or WP_035059957.1

20. Orotidine-5'-phosphate decarboxylase, EC 4.1.1.23
   H+ + Orotidine 5'-phosphate => CO2 + UMP  (cytosol)
   Genes: WP_035056973.1

21. Phosphoribosylaminoimidazolesuccinocarboxamide synthase, EC 6.3.2.6
   5-amino-1-(5-phospho-D-ribosyl)imidazole-4-carboxylate + L-Aspartate + ATP => (S)-2-[5-Amino-1-(5-phospho-D-ribosyl)imidazole-4-carboxamido]succinate + ADP + H+ + Phosphate  (cytosol)
   Genes: WP_035062069.1

Genes: WP_035060912.1, WP_035062077.1, WP_052105610.1, WP_035056984.1, WP_035058664.1, WP_035061514.1, WP_035056981.1, WP_035057225.1, WP_035059417.1, WP_035056947.1, WP_035059957.1, WP_035056906.1, WP_035062197.1, WP_052105515.1, WP_035056973.1, WP_035061821.1, WP_035062075.1, WP_035057208.1, WP_035062069.1, WP_035058594.1, WP_035061983.1, WP_035062165.1

Subsystem: Purine and Pyrimidine Biosynthesis